Folate biosynthesis in unclassified Anaeroplasmataceae (metagenomic species pangenome msp_1856)
Subsystem of Gut microbiome atlas model msp_1856, a genome-scale metabolic model of unclassified Anaeroplasmataceae (metagenomic species pangenome msp_1856). It holds 7 reactions.
The model file names no subsystems; reactions are grouped by the subsystem or pathway that their identifiers have in BiGG, VMH, KEGG or MetaCyc, so a group may be only a fragment of its pathway.

1. GTP 7,8-8,9-dihydrolase, EC 3.5.4.16
   H2O + GTP → Formamidopyrimidine nucleoside triphosphate  (cytosol)

2. Formamidopyrimidine nucleoside triphosphate 7,8-8,9-dihydrolase, EC 3.5.4.16
   H2O + Formamidopyrimidine nucleoside triphosphate ⇌ Formate + H+ + 2,5-Diaminopyrimidine nucleoside triphosphate  (cytosol)

3. GTP 7,8-8,9-dihydrolase, EC 3.5.4.16, 6.-.-.-
   2,5-Diaminopyrimidine nucleoside triphosphate ⇌ 2,5-Diamino-6-(5'-triphosphoryl-3',4'-trihydroxy-2'-oxopentyl)- amino-4-oxopyrimidine  (cytosol)

4. 2-Amino-4-hydroxy-6-(erythro-1,2,3-trihydroxypropyl), EC 3.5.4.16
   2,5-Diamino-6-(5'-triphosphoryl-3',4'-trihydroxy-2'-oxopentyl)- amino-4-oxopyrimidine → H2O + 7,8-Dihydroneopterin 3'-triphosphate  (cytosol)

5. Tetrahydrofolate:L-glutamate gamma-ligase (ADP-forming), EC 6.3.2.17
   ATP + L-Glutamate + Tetrahydrofolate → ADP + Phosphate + H+ + THF-L-glutamate  (cytosol)

6. 7,8-dihydropteroate:L-glutamate ligase (ADP-forming), EC 6.3.2.12, 6.3.2.17
   ATP + L-Glutamate + Dihydropteroate → ADP + Phosphate + H+ + Dihydrofolate  (cytosol)

7. ATP:2-amino-4-hydroxy-6-hydroxymethyl-7,8-dihydropteridine, EC 2.7.6.3
   ATP + 6-hydroxymethyl dihydropterin → AMP + 2-Amino-4-hydroxy-6-hydroxymethyl-7-8-dihydropteridinediphosphate  (cytosol)